MapMan bin: External stimuli response > pathogen > defense mechanisms > systemic acquired resistance (SAR) > pipecolic acid metabolism > pipecolate oxidase (SOX)
Species: Zea mays
Database: MapMan bin assignment (PLAZA 5.0)
Identifier: 26.9.3.1.5.4
Parent bin: External stimuli response > pathogen > defense mechanisms > systemic acquired resistance (SAR) > pipecolic acid metabolism

Genes assigned to this bin (4):
LOC103635090, LOC100273204, LOC100283154, LOC100283462
